Organism: Klebsiella pneumoniae subsp. pneumoniae MGH 78578. Proteins placed by automatic annotation (unreviewed entries).

Member: dTDP-4-dehydrorhamnose 3,5-epimerase (EC 5.1.3.13). Genes: rmlC (KPN_02488, A6TBD5), rmlC (KPN_02494, A6TBE1)
  dTDP-4-dehydro-6-deoxy-alpha-D-glucose = dTDP-4-dehydro-beta-L-rhamnose [RHEA:16969]
Member: dTDP-4-dehydrorhamnose reductase (EC 1.1.1.133). Genes: rmlD (KPN_02489, A6TBD6)
  dTDP-beta-L-rhamnose + NADP(+) = dTDP-4-dehydro-beta-L-rhamnose + NADPH + H(+) [RHEA:21796]

Pathway: dTDP-L-rhamnose biosynthesis (carbohydrate biosynthesis) in Klebsiella pneumoniae subsp. pneumoniae MGH 78578.
